GPCRs, class B secretin-like
Pan troglodytes pathway, WikiPathways WP334
This pathway was inferred from Homo sapiens pathway WP334.gpml (WP334_r141529) with a 100.0% conversion rate.
Classified as: G protein mediated signaling pathway

This pathway was created using the GPCRDB (Horn et al., 1998), (originally at the CMBI). The groupings are based on the GPCR phylogenetic tree available from the GPCRDB and the training sets used by Karchin et al. (Bioinformatics, 2002, pg. 147-159). The labels indicate children and grandchildren of the various classes of GPCRs as described by these references.

Interactions:
- Calcitonin -> (CALCR, CALCRL)
- Growth hormone-releasing hormone -> GHRHR
- Diuretic hormone EMR1 -> (ADGRE5, ADGRE1, ADGRE2)
- Parathyroid hormone -> (PTH2R, PTH1R)
- Corticotropin releasing factor -> (CRHR1, CRHR2)
- Latrophilin -> (ADGRL4, ADGRL3, ADGRL1, ADGRL2)
- PACAP -> ADCYAP1R1
- Gastric inhibitory peptide -> GIPR
- Secretin -> SCTR
- Glucagon -> (GCGR, GLP1R, GLP2R)
- Vasoactive intestinal polypeptide -> (VIPR1, VIPR2)

Also drawn, without a connecting line: ADGRG2

Genes and proteins (23): ADGRL4, PTH2R, PTH1R, ADGRE5, GCGR, ADGRG2, GIPR, ADGRE1, CALCR, GHRHR, ADGRL3, CRHR1, SCTR, CRHR2, VIPR1, ADGRL1, ADGRL2, GLP1R, GLP2R, ADGRE2, ADCYAP1R1, VIPR2, CALCRL

Diagram labels: Class B orphan/other
References:
- Horn F et al. (1998) GPCRDB: an information system for G protein-coupled receptors. Nucleic Acids Res. PMID 9399852
- Karchin R et al. (2002) Classifying G-protein coupled receptors with support vector machines. Bioinformatics. PMID 11836223